A KEGG organism pathway
Organism: Streptococcus suis D12 (serotype 9) (Prokaryotes > Bacteria > Bacilli > Streptococcus)
Derived from the reference map by orthology, which does not show that the pathway is active here.

Reactions:
* beta-D-Glucuronoside => D-Glucuronate. H2O + beta-D-Glucuronoside <=> D-Glucuronate + Alcohol (R01478, EC 3.2.1.31). Catalysed by beta-glucuronidase: uidA (SSUD12_0768).
* D-Glucose 1-phosphate => UDP-glucose. UTP + D-Glucose 1-phosphate <=> Diphosphate + UDP-glucose (R00289, EC 2.7.7.9). Catalysed by UTP--glucose-1-phosphate uridylyltransferase: SSUD12_2015.
* D-Glucuronate <=> D-Fructuronate (R01482, EC 5.3.1.12). Catalysed by glucuronate isomerase: uxaC (SSUD12_0771).
* D-Mannonate <=> 2-Dehydro-3-deoxy-D-gluconate. D-Mannonate <=> 2-Dehydro-3-deoxy-D-gluconate + H2O (R05606, EC 4.2.1.8). Catalysed by mannonate dehydratase: uxuA (SSUD12_0772).
* D-Galacturonate <=> D-Tagaturonate (R01983, EC 5.3.1.12). Catalysed by glucuronate isomerase: uxaC.
* 3-Dehydro-L-gulonate 6-phosphate => L-Xylulose 5-phosphate. 3-Dehydro-L-gulonate 6-phosphate + H+ <=> L-Xylulose 5-phosphate + CO2 (R07125, EC 4.1.1.85). Catalysed by 3-dehydro-L-gulonate-6-phosphate decarboxylase: SSUD12_2032.
* D-Ribulose 5-phosphate <=> D-Xylulose 5-phosphate (R01529, EC 5.1.3.1). Catalysed by ribulose-phosphate 3-epimerase: rpe (SSUD12_1968).
* L-Ribulose 5-phosphate <=> L-Xylulose 5-phosphate (R03244, EC 5.1.3.22). Catalysed by L-ribulose-5-phosphate 3-epimerase: SSUD12_2031.
* L-Ribulose 5-phosphate <=> D-Xylulose 5-phosphate (R05850, EC 5.1.3.4). Catalysed by L-ribulose-5-phosphate 4-epimerase: SSUD12_2030.

Compounds on the reference map, across all species:
Pyruvate; 2-Oxoglutarate; UDP-glucose; D-Glucose 1-phosphate; Glycerone phosphate; Glycerol; UDP-glucuronate; D-Xylose; D-Glucuronate; D-Ribulose 5-phosphate; 2-Dehydro-3-deoxy-D-gluconate; D-Arabinose; D-Xylulose 5-phosphate; L-Arabinose; Glycolaldehyde; D-Ribulose; D-Xylulose; L-Xylulose; D-Galacturonate; Xylitol; 2,5-Dioxopentanoate; Pectate; Ribitol; D-Lyxose; D-Xylonate; L-Ribulose; D-Mannonate; L-Arabitol; D-Tagaturonate; 3-Dehydro-L-gulonate; Pectin; CDP-ribitol; L-Gulonate; D-Altronate; D-Fructuronate; D-Ribitol 5-phosphate; L-Ribulose 5-phosphate; L-Lyxose; D-Arabitol; D-Xylonolactone; Digalacturonate; L-Glyceraldehyde; D-Xylono-1,4-lactone; beta-D-Glucuronoside; L-Xylulose 5-phosphate; 2-Dehydro-3-deoxy-D-xylonate; 5-Dehydro-4-deoxy-D-glucuronate; (4S)-4,6-Dihydroxy-2,5-dioxohexanoate; (4R,5S)-4,5,6-Trihydroxy-2,3-dioxohexanoate; D-Glucuronate 1-phosphate; L-Xylonate; L-Lyxonate; 4-(4-Deoxy-alpha-D-gluc-4-enuronosyl)-D-galacturonate; L-Xylulose 1-phosphate; 3-Dehydro-L-gulonate 6-phosphate; L-Galactonate; 2-Dehydro-3-deoxy-L-galactonate; D-Ribulose 1-phosphate; 4-Deoxy-L-threo-hex-4-enopyranuronate

Name of this pathway: Pentose and glucuronate interconversions - Streptococcus suis D12 (serotype 9)
KEGG pathway ssk00040
Class: Metabolism > Carbohydrate metabolism

Related pathways:
* Glycolysis / Gluconeogenesis; Citrate cycle (TCA cycle); Pentose phosphate pathway; Galactose metabolism; Ascorbate and aldarate metabolism; Amino sugar and nucleotide sugar metabolism; Glycerolipid metabolism; Inositol phosphate metabolism; Riboflavin metabolism
